Organism: Vreelandella sulfidaeris. Proteins placed by automatic annotation (unreviewed entries).

Sub-pathway: FMN from riboflavin (ATP route)
Step 1 of 1: riboflavin kinase (EC 2.7.1.26); FAD synthase (EC 2.7.7.2). Genes: DQ400_09015 (A0A365TPF5)
  riboflavin + ATP = FMN + ADP + H(+) [RHEA:14357]
  FMN + ATP + H(+) = FAD + diphosphate [RHEA:17237]

Pathway: FMN biosynthesis (cofactor biosynthesis) in Vreelandella sulfidaeris.
